# Nicotinate and nicotinamide metabolism - Lawsonia intracellularis N343
KEGG pathway lir00760
Organism: Lawsonia intracellularis N343 (Prokaryotes > Bacteria > Thermodesulfobacteriota > Lawsonia)
Genes are placed on KEGG's reference pathway by orthology. The organism may not use every step.
Class: Metabolism > Metabolism of cofactors and vitamins

NAD biosynthesis, aspartate => quinolinate => NAD (module M00115, complete in this genome)
(1) L-Aspartate => Iminoaspartate. L-Aspartate + Oxygen <=> Iminoaspartate + Hydrogen peroxide (R00481, EC 1.4.3.16). Catalysed by L-aspartate oxidase: nadB (LAW_00376).
(2) Iminoaspartate => Quinolinate. Quinolinate + 2 H2O + Orthophosphate <=> Iminoaspartate + Glycerone phosphate (R04292, EC 2.5.1.72). Catalysed by quinolinate synthase: LAW_00375.
(3) Quinolinate => Nicotinate D-ribonucleotide. Nicotinate D-ribonucleotide + Diphosphate + CO2 <=> Quinolinate + 5-Phospho-alpha-D-ribose 1-diphosphate (R03348, EC 2.4.2.19). Catalysed by nicotinate-nucleotide pyrophosphorylase (carboxylating): nadC (LAW_00374).
(4) Nicotinate D-ribonucleotide <=> Deamino-NAD+. ATP + Nicotinate D-ribonucleotide <=> Diphosphate + Deamino-NAD+ (R03005, EC 2.7.7.18). Catalysed by nicotinate-nucleotide adenylyltransferase: LAW_00061.
(5) Deamino-NAD+ => NAD+. ATP + Deamino-NAD+ + L-Glutamine + H2O <=> AMP + Diphosphate + NAD+ + L-Glutamate (R00257, EC 6.3.5.1). Catalysed by NAD+ synthase (glutamine-hydrolysing): nadE (LAW_00252).

Further reactions
* Nicotinate D-ribonucleotide => Nicotinate D-ribonucleoside. Nicotinate D-ribonucleotide + H2O <=> Nicotinate D-ribonucleoside + Orthophosphate (R03346, EC 3.1.3.5). Catalysed by 5'/3'-nucleotidase: surE (LAW_00788); 5'-nucleotidase / UDP-sugar diphosphatase: LAW_01208.
* Nicotinamide D-ribonucleotide <=> NAD+. ATP + Nicotinamide D-ribonucleotide <=> Diphosphate + NAD+ (R00137, EC 2.7.7.18). Catalysed by nicotinate-nucleotide adenylyltransferase: LAW_00061.
* NAD+ => NADP+. ATP + NAD+ <=> ADP + NADP+ (R00104, EC 2.7.1.23). Catalysed by NAD+ kinase: LAW_01046.
* Nicotinamide D-ribonucleotide => Nicotinamide-beta-riboside. Nicotinamide D-ribonucleotide + H2O <=> Nicotinamide-beta-riboside + Orthophosphate (R02323, EC 3.1.3.5). Catalysed by 5'/3'-nucleotidase: surE; 5'-nucleotidase / UDP-sugar diphosphatase: LAW_01208.

Modules complete in this genome
* NAD biosynthesis, aspartate => quinolinate => NAD (M00115)
